suberin monomers biosynthesis

Organism: Hordeum vulgare subsp. vulgare
Source: BarleyCyc enzyme list, placed on PMN pathways by enzyme name (computationally predicted pathway/genome database)

Reaction steps:
1. L-phenylalanine => trans-cinnamate + ammonium (EC 4.3.1.25, 4.3.1.24; PHENYLALANINE-AMMONIA-LYASE-RXN)
   enzyme: phenylalanine ammonia-lyase, encoded by HORVU.MOREX.r3.2HG0132700, HORVU.MOREX.r3.2HG0132820, HORVU.MOREX.r3.2HG0137190, HORVU.MOREX.r3.2HG0137220, HORVU.MOREX.r3.2HG0137270, HORVU.MOREX.r3.2HG0137310, HORVU.MOREX.r3.2HG0137360, HORVU.MOREX.r3.1HG0023150, HORVU.MOREX.r3.2HG0182010, HORVU.MOREX.r3.2HG0182020, HORVU.MOREX.r3.6HG0596580, HORVU.MOREX.r3.2HG0182080, HORVU.MOREX.r3.2HG0182090, HORVU.MOREX.r3.3HG0223740
2. H+ + trans-cinnamate + dioxygen + NADPH => H2O + NADP+ + 4-coumarate (EC 1.14.13.11; TRANS-CINNAMATE-4-MONOOXYGENASE-RXN)
   no enzyme is linked to this step in the database
3. H+ + 4-coumarate + NADPH + dioxygen => trans-caffeate + H2O + NADP+ (EC 1.14.14.96; RXN-1103)
   no enzyme is linked to this step in the database
4. trans-caffeate + coenzyme A + ATP => (E)-caffeoyl-CoA + AMP + diphosphate (EC 6.2.1.12; RXN-1126)
   no enzyme is linked to this step in the database
5. S-adenosyl-L-methionine + (E)-caffeoyl-CoA => H+ + feruloyl-CoA + S-adenosyl-L-homocysteine (EC 2.1.1.104; CAFFEOYL-COA-O-METHYLTRANSFERASE-RXN)
   enzyme: caffeoyl-CoA O-methyltransferase, encoded by HORVU.MOREX.r3.5HG0489810, HORVU.MOREX.r3.7HG0644310, HORVU.MOREX.r3.7HG0655800, HORVU.MOREX.r3.1HG0003780, HORVU.MOREX.r3.7HG0749230, HORVU.MOREX.r3.3HG0315930, HORVU.MOREX.r3.1HG0012390, HORVU.MOREX.r3.1HG0012400, HORVU.MOREX.r3.1HG0012410, HORVU.MOREX.r3.1HG0012420, HORVU.MOREX.r3.1HG0012430, HORVU.MOREX.r3.6HG0540090, HORVU.MOREX.r3.7HG0711890, HORVU.MOREX.r3.7HG0678040, HORVU.MOREX.r3.3HG0330120, HORVU.MOREX.r3.4HG0332150, HORVU.MOREX.r3.7HG0700290, HORVU.MOREX.r3.1HG0089900
6. S-adenosyl-L-methionine + trans-caffeate => H+ + ferulate + S-adenosyl-L-homocysteine (EC 2.1.1.68; RXN-1104)
   enzyme: caffeate O-methyltransferase, encoded by HORVU.MOREX.r3.1HG0003780, HORVU.MOREX.r3.7HG0749230, HORVU.MOREX.r3.1HG0012390, HORVU.MOREX.r3.1HG0012400, HORVU.MOREX.r3.1HG0012410, HORVU.MOREX.r3.1HG0012420, HORVU.MOREX.r3.1HG0012430, HORVU.MOREX.r3.6HG0540090, HORVU.MOREX.r3.7HG0711890, HORVU.MOREX.r3.3HG0330120, HORVU.MOREX.r3.4HG0332150, HORVU.MOREX.r3.1HG0089900, HORVU.MOREX.r3.2HG0210170
   follows step 3
7. ferulate + ATP + coenzyme A => feruloyl-CoA + AMP + diphosphate (EC 6.2.1.34; 6.2.1.34-RXN)
   no enzyme is linked to this step in the database
8. feruloyl-CoA + tyramine => H+ + N-feruloyltyramine + coenzyme A (EC 2.3.1.110; TYRAMINE-N-FERULOYLTRANSFERASE-RXN)
   no enzyme is linked to this step in the database
   follows step 5
9. oleoyl-CoA + H2O => H+ + oleate + coenzyme A (EC 3.1.2.2; RXN-9666)
   no enzyme is linked to this step in the database
10. oleate + dioxygen + a reduced [NADPH-hemoprotein reductase] => 18-hydroxyoleate + an oxidized [NADPH-hemoprotein reductase] + H2O (EC 1.14.14.80; RXN-16400)
   no enzyme is linked to this step in the database
11. 18-hydroxyoleate + NADP+ => 18-oxo-oleate + NADPH + H+ (EC 1.1.1; RXN-16416)
   enzyme: 18-hydroxyoleate dehydrogenase, encoded by HORVU.MOREX.r3.4HG0413420, HORVU.MOREX.r3.1HG0051660, HORVU.MOREX.r3.2HG0186860, HORVU.MOREX.r3.6HG0603800, HORVU.MOREX.r3.5HG0475790, HORVU.MOREX.r3.3HG0254010
12. 18-oxo-oleate + NADP+ + H2O => α,ω-9Z-octadecenedioate + NADPH + 2 H+ (EC 1.2.1; RXN-16417)
   no enzyme is linked to this step in the database
13. α,ω-9Z-octadecenedioate + coenzyme A + ATP => ω-carboxy-(9Z)-octadec-9-enoyl-CoA + diphosphate + AMP (EC 6.2.1.3; RXN-16418)
   no enzyme is linked to this step in the database
14. palmitoyl-CoA + H2O => H+ + palmitate + coenzyme A (EC 3.1.2.2; PALMITOYL-COA-HYDROLASE-RXN)
   enzyme: palmitoyl-CoA thioesterase, encoded by HORVU.MOREX.r3.5HG0496860, HORVU.MOREX.r3.3HG0306880, HORVU.MOREX.r3.2HG0188670
15. palmitate + dioxygen + a reduced [NADPH-hemoprotein reductase] => 16-hydroxypalmitate + an oxidized [NADPH-hemoprotein reductase] + H2O (EC 1.14.14.80; RXN-16398)
   no enzyme is linked to this step in the database
16. 16-hydroxypalmitate + coenzyme A + ATP => 16-hydroxypalmitoyl-CoA + diphosphate + AMP (EC 6.2.1.3; RXN-16389)
   no enzyme is linked to this step in the database
17. docosanoyl-CoA + NADPH + dioxygen + H+ => 22-hydroxy-docosanoyl-CoA + NADP+ + H2O (EC 1.14.13; RXN-12155)
   no enzyme is linked to this step in the database
18. 22-hydroxy-docosanoyl-CoA + NADP+ => 22-oxo-docosanoyl-CoA + NADPH + H+ (EC 1.1.1; RXN-12156)
   no enzyme is linked to this step in the database
19. 22-oxo-docosanoyl-CoA + NADP+ + H2O => 22-carboxy-docosanoyl-CoA + NADPH + 2 H+ (EC 1.2.1; RXN-12157)
   no enzyme is linked to this step in the database

Genes (42): HORVU.MOREX.r3.2HG0132700, HORVU.MOREX.r3.2HG0132820, HORVU.MOREX.r3.2HG0137190, HORVU.MOREX.r3.2HG0137220, HORVU.MOREX.r3.2HG0137270, HORVU.MOREX.r3.2HG0137310, HORVU.MOREX.r3.2HG0137360, HORVU.MOREX.r3.1HG0023150, HORVU.MOREX.r3.2HG0182010, HORVU.MOREX.r3.2HG0182020, HORVU.MOREX.r3.6HG0596580, HORVU.MOREX.r3.2HG0182080, HORVU.MOREX.r3.2HG0182090, HORVU.MOREX.r3.3HG0223740, HORVU.MOREX.r3.5HG0489810, HORVU.MOREX.r3.7HG0644310, HORVU.MOREX.r3.7HG0655800, HORVU.MOREX.r3.1HG0003780, HORVU.MOREX.r3.7HG0749230, HORVU.MOREX.r3.3HG0315930, HORVU.MOREX.r3.1HG0012390, HORVU.MOREX.r3.1HG0012400, HORVU.MOREX.r3.1HG0012410, HORVU.MOREX.r3.1HG0012420, HORVU.MOREX.r3.1HG0012430, HORVU.MOREX.r3.6HG0540090, HORVU.MOREX.r3.7HG0711890, HORVU.MOREX.r3.7HG0678040, HORVU.MOREX.r3.3HG0330120, HORVU.MOREX.r3.4HG0332150, HORVU.MOREX.r3.7HG0700290, HORVU.MOREX.r3.1HG0089900, HORVU.MOREX.r3.2HG0210170, HORVU.MOREX.r3.4HG0413420, HORVU.MOREX.r3.1HG0051660, HORVU.MOREX.r3.2HG0186860, HORVU.MOREX.r3.6HG0603800, HORVU.MOREX.r3.5HG0475790, HORVU.MOREX.r3.3HG0254010, HORVU.MOREX.r3.5HG0496860, HORVU.MOREX.r3.3HG0306880, HORVU.MOREX.r3.2HG0188670

Identifier: PWY-1121
Pathway class: Metabolic Clusters; Plant Cell Structures
Linked pathways: docosanoyl-CoA -> very long chain fatty acid biosynthesis; palmitoyl-CoA -> palmitate biosynthesis II (bacteria and plants); oleoyl-CoA -> oleate biosynthesis I (plants); L-phenylalanine -> L-phenylalanine biosynthesis II
Evidence in the reference record: experimental
References: PMID 19525321

Summary (from the reference record of this pathway):
Suberin is a polymeric plant cell wall constituent mainly found in the epidermal tissues of underground plant parts. Suberin consists of two domains, a polyaromatic and a polyaliphatic domain. The polyaromatics are predominately located within the primary cell wall, and the polyaliphatics are located between the primary cell wall and the plasmalemma. The two domains are supposed to be cross-linked. The exact qualitative and quantitative composition of suberin monomers varies in different species. The major monomers found in the potato tuber polyaliphatics are ω-hydroxyacids (mainly 18-hydroxyoleate) and α,ω-diacids (mainly octadecenedioate). The monomers of the polyaromatics are hydroxycinnamic acids and derivatives. N-feruloyltyramine is a major aromatic monomer found in suberized potato tubers. In addition to the aromatics and aliphatics components, glycerol has been reported a major suberin component in potato. The role of glycerol is proposed to interlink aliphatic monomers, and possibly also to link polyaliphatics to polyaromatics, during suberin polymer assembly. The polymerization step of aromatic monomers has been shown to involve a peroxidase reaction. Note that the biosynthesis of suberin aliphatic monomers shares the same upstream reactions with cutin biosynthesis, and the biosynthesis of aromatics shares the same upstream reactions with lignin biosynthesis. Although both suberin and cutin contain aliphatic monomers, suberin differs from cutin by the chain length of aliphatic monomers, which can range from C16 to C32. The pathway depicted here represents the biosynthesis of the major suberin monomers, namely 18-hydroxyoleate, octadecenedioate, and N-feruloyltyramine, characterized in potato, as well as very long chain aliphatic monomers found in many plants.
